A KEGG organism pathway
Organism: Thiohalobacter thiocyanaticus (Prokaryotes > Bacteria > other Gammaproteobacteria > Thiohalobacter)
Projected from a reference pathway through KEGG orthologs, so not all of it need apply to this organism.

Genes
FOKN1_2715: DNA-directed RNA polymerase subunit beta [K03043; EC 2.7.7.6]
FOKN1_2714: DNA-directed RNA polymerase subunit beta [K03046; EC 2.7.7.6]
FOKN1_2684: DNA-directed RNA polymerase, alpha subunit [K03040; EC 2.7.7.6]
FOKN1_0050: DNA-directed RNA polymerase subunit omega [K03060; EC 2.7.7.6]

The pathway described above: RNA polymerase - Thiohalobacter thiocyanaticus
KEGG pathway ttc03020
Class: Genetic Information Processing > Transcription
